Photosynthesis > photophosphorylation > photosystem I > PS-I complex > component PsaK
Prasinoderma coloniale, MapMan bin assignment (PLAZA 5.0)

Identifier: 1.1.4.2.11
Parent bin: Photosynthesis > photophosphorylation > photosystem I > PS-I complex

Genes assigned to this bin (1):
- PRCOL_00005455
